Organism: Nannizzia gypsea CBS 118893. Proteins placed by automatic annotation (unreviewed entries).

Sub-pathway: L-leucine from 3-methyl-2-oxobutanoate
Step 2 of 4: 3-isopropylmalate dehydratase (EC 4.2.1.33). Genes: MGYG_02937 (E4UPV8)
  (2R,3S)-3-isopropylmalate = (2S)-2-isopropylmalate [RHEA:32287]
Step 3 of 4: 3-isopropylmalate dehydrogenase (EC 1.1.1.85). Genes: MGYG_07170 (E4V298)
  (2R,3S)-3-isopropylmalate + NAD(+) = 4-methyl-2-oxopentanoate + CO2 + NADH [RHEA:32271]

Pathway: L-leucine biosynthesis (amino-acid biosynthesis) in Nannizzia gypsea CBS 118893.
